One subsystem of Minicystis-rosea (paromita98/RECONSTRUCTION-OF-GENOME-SCALE-METABOLIC-MODEL), a genome-scale metabolic model of Minicystis rosea: 11 reactions and 3 genes.

reaction | equation | compartment | EC | gene rule | PMID
NAD+ phosphohydrolase | H2O + NAD -> 2 H+ + AMP + Nicotinamide ribonucleotide | cytosol | 3.6.1.22 | NZ_CP016211_1_2247476_2246742 | -
ATP:nicotinamide-nucleotide adenylyltransferase | ATP + Nicotinamide ribonucleotide <-> NAD + PPi | cytosol | 2.7.7.18 | - | -
NADP+ glycohydrolase | H2O + NADP -> Nicotinamide + ADPribose 2'-phosphate | cytosol | 3.2.2.14, 3.2.2.6 | - | -
Nicotinamide amidohydrolase | H2O + Nicotinamide -> NH3 + Niacin | cytosol | 3.5.1.19 | - | -
Nicotinate D-ribonucleotide:diphosphate phosphoribosyltransferase | PRPP + Niacin -> PPi + Nicotinate ribonucleotide | cytosol | 6.3.4.21, 2.4.2.11 | NZ_CP016211_1_5520843_5519584 | -
ATP:nicotinamide-nucleotide adenylyltransferase | ATP + Nicotinate ribonucleotide <-> PPi + Deamido-NAD | cytosol | 2.7.7.18 | - | -
deamido-NAD+:ammonia ligase (AMP-forming) | NH3 + ATP + Deamido-NAD -> 2 H+ + NAD + AMP + PPi | cytosol | 6.3.5.1 | NZ_CP016211_1_10761219_10762934 | -
Deamido-NAD+:L-glutamine amido-ligase (AMP-forming) | H2O + ATP + L-Glutamine + Deamido-NAD -> 2 H+ + NAD + L-Glutamate + AMP + PPi | cytosol | 6.3.5.1 | NZ_CP016211_1_10761219_10762934 | -
Deamino-NAD+ nucleotidohydrolase | H2O + Deamido-NAD -> 2 H+ + AMP + Nicotinate ribonucleotide | cytosol | 3.6.1.22 | NZ_CP016211_1_2247476_2246742 | -
nicotinic acid mononucleotide pyrophosphorylase | H2O + ATP + PRPP + Niacin -> H+ + ADP + Phosphate + PPi + Nicotinate ribonucleotide | cytosol | 6.3.4.21, 2.4.2.11 | NZ_CP016211_1_5520843_5519584 | -
NAD+ glycohydrolase | H2O + NAD -> H+ + Nicotinamide + ADPribose | cytosol | 3.2.2.14, 3.2.2.6 | - | -

Genes: NZ_CP016211_1_2247476_2246742, NZ_CP016211_1_10761219_10762934, NZ_CP016211_1_5520843_5519584

Subsystem: NAD salvage pathway I (PNC VI cycle)